GMP biosynthesis in Jhaorihella thermophila

Class: Purine metabolism. Proteins placed by automatic annotation (unreviewed entries).

Sub-pathway: GMP from XMP (L-Gln route)
Step 1 of 1: GMP synthase (glutamine-hydrolyzing) (EC 6.3.5.2). Genes: guaA (SAMN05421751_10185, A0A1H5RRG2)
  XMP + L-glutamine + ATP + H2O = GMP + L-glutamate + AMP + diphosphate + 2 H(+) [RHEA:11680]
